EMBL GEMs Salipaludibacillus aurantiacus S9: Histidine metabolism
Organism: Salipaludibacillus aurantiacus S9
9 reactions and 10 genes.
The model file names no subsystems; reactions are grouped by the subsystem or pathway that their identifiers have in BiGG, VMH, KEGG or MetaCyc, so a group may be only a fragment of its pathway.

1. Allantoate amidinohydrolase  reversible (ALLTAHr), EC 3.5.3.4
   Allantoate + H2O <=> (-)-Ureidoglycolate + Urea  (cytosol)
   Genes: WP_093051155.1

2. Histidinol-phosphatase (HISTP), EC 3.1.3.15
   H2O + L-Histidinol phosphate => L-Histidinol + Phosphate  (cytosol)
   Genes: WP_093055043.1

3. Histidinol dehydrogenase (HISTD), EC 1.1.1.23
   H2O + L-Histidinol + 2 NAD+ => 3 H+ + L-Histidine + 2 NADH  (cytosol)
   Genes: WP_093056069.1

4. Histidase r (HISDr), EC 4.3.1.3
   L-Histidine => Ammonium + Urocanate  (cytosol)
   Genes: WP_093052235.1

5. Urocanase (URCN), EC 4.2.1.49
   H2O + Urocanate => 4-Imidazolone-5-propanoate  (cytosol)
   Genes: WP_093052232.1

6. 1-(5-phosphoribosyl)-5-[(5-phosphoribosylamino)methylideneamino)imidazole-4-carboxamide isomerase (PRMICI), EC 5.3.1.16
   1-(5-Phosphoribosyl)-5-[(5-phosphoribosylamino)methylideneamino]imidazole-4-carboxamide <=> 5-[(5-phospho-1-deoxyribulos-1-ylamino)methylideneamino]-1-(5-phosphoribosyl)imidazole-4-carboxamide  (cytosol)
   Genes: WP_093056063.1

7. Phosphoribosylpyrophosphate synthetase (PRPPS), EC 2.7.6.1
   ATP + Alpha-D-Ribose 5-phosphate <=> AMP + H+ + 5-Phospho-alpha-D-ribose 1-diphosphate  (cytosol)
   Genes: WP_093055818.1 or WP_093056245.1

8. ATP phosphoribosyltransferase (ATPPRT), EC 2.4.2.17
   ATP + 5-Phospho-alpha-D-ribose 1-diphosphate => Diphosphate + 1-(5-Phosphoribosyl)-ATP  (cytosol)
   Genes: WP_093056071.1

9. Phosphoribosyl-ATP pyrophosphatase (PRATPP), EC 3.6.1.31
   H2O + 1-(5-Phosphoribosyl)-ATP => H+ + Diphosphate + 1-(5-Phosphoribosyl)-AMP  (cytosol)
   Genes: WP_093056059.1